# Aminoacyl-tRNA biosynthesis - Chlamydophila parapsittaci
KEGG pathway cpaa00970
Organism: Chlamydophila parapsittaci (Prokaryotes > Bacteria > Chlamydiota > Chlamydia)
Genes are placed on KEGG's reference pathway by orthology. The organism may not use every step.
Only part of this genome's gene assignments is listed here.
Class: Genetic Information Processing > Translation

Reactions:
L-Alanine => L-Alanyl-tRNA. ATP + L-Alanine + tRNA(Ala) <=> AMP + Diphosphate + L-Alanyl-tRNA (R03038, EC 6.1.1.7). Catalysed by alanyl-tRNA synthetase: alaS (FI836_01965).
L-Arginine => L-Arginyl-tRNA(Arg). ATP + L-Arginine + tRNA(Arg) <=> AMP + Diphosphate + L-Arginyl-tRNA(Arg) (R03646, EC 6.1.1.19). Catalysed by arginyl-tRNA synthetase: argS (FI836_03600).
L-Asparaginyl-tRNA(Asn) => L-Aspartyl-tRNA(Asn). L-Asparaginyl-tRNA(Asn) + L-Glutamate + Orthophosphate + ADP <=> L-Aspartyl-tRNA(Asn) + L-Glutamine + ATP + H2O (R04212, EC 6.3.5.6). Catalysed by aspartyl-tRNA(Asn)/glutamyl-tRNA(Gln) amidotransferase subunit A: gatA (FI836_04205); aspartyl-tRNA(Asn)/glutamyl-tRNA(Gln) amidotransferase subunit B: gatB (FI836_04210); aspartyl-tRNA(Asn)/glutamyl-tRNA(Gln) amidotransferase subunit C: gatC (FI836_04200).
Glutaminyl-tRNA => L-Glutamyl-tRNA(Gln). Glutaminyl-tRNA + L-Glutamate + Orthophosphate + ADP <=> L-Glutamyl-tRNA(Gln) + L-Glutamine + ATP + H2O (R03905, EC 6.3.5.7). Catalysed by aspartyl-tRNA(Asn)/glutamyl-tRNA(Gln) amidotransferase subunit A: gatA; aspartyl-tRNA(Asn)/glutamyl-tRNA(Gln) amidotransferase subunit B: gatB; aspartyl-tRNA(Asn)/glutamyl-tRNA(Gln) amidotransferase subunit C: gatC.
L-Histidine => L-Histidyl-tRNA(His). ATP + L-Histidine + tRNA(His) <=> AMP + Diphosphate + L-Histidyl-tRNA(His) (R03655, EC 6.1.1.21). Catalysed by histidyl-tRNA synthetase: FI836_03100.
L-Lysine => L-Lysyl-tRNA. ATP + L-Lysine + tRNA(Lys) <=> AMP + Diphosphate + L-Lysyl-tRNA (R03658, EC 6.1.1.6). Catalysed by lysyl-tRNA synthetase, class II: lysS (FI836_01790).
L-Phenylalanine => L-Phenylalanyl-tRNA(Phe). ATP + L-Phenylalanine + tRNA(Phe) <=> AMP + Diphosphate + L-Phenylalanyl-tRNA(Phe) (R03660, EC 6.1.1.20). Catalysed by phenylalanyl-tRNA synthetase alpha chain: pheS (FI836_01430).
L-Serine => L-Seryl-tRNA(Ser). ATP + L-Serine + tRNA(Ser) <=> AMP + Diphosphate + L-Seryl-tRNA(Ser) (R03662, EC 6.1.1.11). Catalysed by seryl-tRNA synthetase: serS (FI836_02090).
L-Threonine => L-Threonyl-tRNA(Thr). ATP + L-Threonine + tRNA(Thr) <=> AMP + Diphosphate + L-Threonyl-tRNA(Thr) (R03663, EC 6.1.1.3). Catalysed by threonyl-tRNA synthetase: thrS (FI836_02400).
L-Tryptophan => L-Tryptophanyl-tRNA(Trp). ATP + L-Tryptophan + tRNA(Trp) <=> AMP + Diphosphate + L-Tryptophanyl-tRNA(Trp) (R03664, EC 6.1.1.2). Catalysed by tryptophanyl-tRNA synthetase: trpS (FI836_02420).
L-Aspartate => L-Aspartyl-tRNA(Asp). tRNA(Asp) + L-Aspartate + ATP <=> L-Aspartyl-tRNA(Asp) + Diphosphate + AMP (R05577, EC 6.1.1.12). Catalysed by aspartyl-tRNA synthetase: aspS (FI836_03105).
L-Serine => L-Seryl-tRNA(Sec). ATP + L-Serine + tRNA(Sec) <=> AMP + Diphosphate + L-Seryl-tRNA(Sec) (R08218, EC 6.1.1.11). Catalysed by seryl-tRNA synthetase: serS.

Other genes on the map:
FI836_00790: tRNA-Asn [K14220]
